A KEGG organism pathway
Organism: Lactobacillus panisapium (Prokaryotes > Bacteria > Bacilli > Lactobacillus)
The steps and any description are KEGG's general ones. This genome's genes are matched to them by orthology.

Reaction sequence 1 (genes listed for only part of it)
1) D-Ribulose 5-phosphate + Formaldehyde => D-arabino-Hex-3-ulose 6-phosphate. Reaction R05338. No gene is listed for this step.
2) D-arabino-Hex-3-ulose 6-phosphate <=> D-Fructose 6-phosphate (R05339, EC 5.3.1.27). Catalysed by 6-phospho-3-hexuloisomerase: GYM71_01550, GYM71_09460.
3) D-Fructose 6-phosphate => D-Fructose 1,6-bisphosphate. ATP + D-Fructose 6-phosphate <=> ADP + D-Fructose 1,6-bisphosphate (R00756, EC 2.7.1.11). Catalysed by 6-phosphofructokinase 1: pfkA (GYM71_04775).
4) D-Fructose 1,6-bisphosphate <=> D-Glyceraldehyde 3-phosphate. D-Fructose 1,6-bisphosphate <=> Glycerone phosphate + D-Glyceraldehyde 3-phosphate (R01068, EC 4.1.2.13). Catalysed by fructose-bisphosphate aldolase, class II: fba (GYM71_06965).

Further reactions
* Hydroxypyruvate => D-Glycerate. D-Glycerate + NAD+ <=> Hydroxypyruvate + NADH + H+ (R01388, EC 1.1.1.29). Catalysed by glycerate dehydrogenase: GYM71_02090.
* 2-Phospho-D-glycerate <=> Phosphoenolpyruvate. 2-Phospho-D-glycerate <=> Phosphoenolpyruvate + H2O (R00658, EC 4.2.1.11). Catalysed by enolase 1/2/3: eno (GYM71_05615).
* Acetate <=> Acetyl phosphate. ATP + Acetate <=> ADP + Acetyl phosphate (R00315, EC 2.7.2.1). Catalysed by acetate kinase: GYM71_04070.
* Acetyl phosphate <=> Acetyl-CoA. Acetyl-CoA + Orthophosphate <=> CoA + Acetyl phosphate (R00230, EC 2.3.1.8). Catalysed by phosphate acetyltransferase: pta (GYM71_03885).
* Coenzyme F420-0 => Coenzyme F420-1. Coenzyme F420-0 + GTP + L-Glutamate <=> Coenzyme F420-1 + GDP + Orthophosphate (R09399, EC 6.3.2.31). Catalysed by coenzyme F420-0:L-glutamate ligase / coenzyme F420-1:gamma-L-glutamate ligase: GYM71_01680.
* Coenzyme F420-1 => Coenzyme F420. Coenzyme F420-1 + GTP + L-Glutamate <=> Coenzyme F420 + GDP + Orthophosphate (R09400, EC 6.3.2.34). Catalysed by coenzyme F420-0:L-glutamate ligase / coenzyme F420-1:gamma-L-glutamate ligase: GYM71_01680.
* 2-Phospho-D-glycerate <=> 3-Phospho-D-glycerate (R01518, EC 5.4.2.11). Catalysed by 2,3-bisphosphoglycerate-dependent phosphoglycerate mutase: GYM71_07510, GYM71_09115.

Name of this pathway: Methane metabolism - Lactobacillus panisapium
KEGG pathway lpai00680
Class: Metabolism > Energy metabolism
